Clusters of the STRING functional association network
Organism: Acidithiobacillus caldus SM-1
Each line gives the genes, then the name.

ATC_RS04360, ATC_RS04365, ATC_RS04370, murJ, ATC_RS04380, ATC_RS04385 -> Mixed, incl. Prokaryotic transglycosylase, active site, and Polysaccharide biosynthesis C-terminal domain
ATC_RS04390, ATC_RS04395, ATC_RS04400, ATC_RS07710, ATC_RS14135 -> ABC transporter, BtuC-like, and Symporter activity
Atc_0150, ATC_RS00730, ATC_RS01660, ATC_RS01665, ATC_RS01675, ATC_RS01680, ATC_RS03560, ATC_RS03565, ATC_RS04575, ATC_RS06755, ATC_RS07735, Atc_1586, ATC_RS07900, ATC_RS08130, ATC_RS08430, pgsA, ATC_RS10455, ATC_RS12950, ATC_RS13150, ATC_RS13605 -> Mixed, incl. Major facilitator, sugar transporter-like, and Phosphatidylglycerol metabolic process
ATC_RS03560, ATC_RS03565, ATC_RS04575, ATC_RS06755, ATC_RS07735, Atc_1586, ATC_RS07900, ATC_RS08130, ATC_RS08430, pgsA, ATC_RS10455, ATC_RS12950, ATC_RS13150, ATC_RS13605 -> Mixed, incl. Major facilitator, sugar transporter-like, and Phosphatidylglycerol metabolic process
ATC_RS06755, ATC_RS08130, ATC_RS08430, ATC_RS13150, ATC_RS13605 -> Sugar/inositol transporter, and Amino acid permease
ATC_RS04575, ATC_RS07735, pgsA, ATC_RS10455, ATC_RS12950 -> Phosphatidylglycerol metabolic process
rluC, rlmB, ATC_RS12155, truD, engB -> Pseudouridine synthase, RluC/RluD, and SpoU rRNA Methylase family
ATC_RS07600, ATC_RS07605, ATC_RS07620, ATC_RS07625, ATC_RS07630, ATC_RS07875, ATC_RS08930, ATC_RS09565, Atc_1927, ATC_RS09580 -> Mixed, incl. Chloride transport, and Voltage-dependent anion channel
ATC_RS07620, ATC_RS07625, ATC_RS07630, ATC_RS07875, ATC_RS08930 -> Chloride transport, and Voltage-dependent anion channel
ATC_RS17690, ATC_RS17695, ATC_RS17700, ATC_RS07685, ATC_RS07690, ATC_RS07695, ATC_RS07700, ATC_RS07705, ATC_RS07750, Atc_1554, ATC_RS07780, ATC_RS07785, ATC_RS07790, ATC_RS07795, ATC_RS16015 -> Mixed, incl. CorA, cytoplasmic domain, and Carbohydrate-selective porin OprB superfamily
ATC_RS07685, ATC_RS07690, ATC_RS07695, ATC_RS07700, ATC_RS07705 -> CorA, cytoplasmic domain
ATC_RS07780, ATC_RS07785, ATC_RS07790, ATC_RS07795, ATC_RS16015 -> SGNH hydrolase superfamily, and Acyltransferase
Atc_0786, ATC_RS03910, ATC_RS03915, ATC_RS03920, ATC_RS03925, ATC_RS07075, Atc_1412, ATC_RS07090, ATC_RS11620, ATC_RS11625, ATC_RS11635, ATC_RS11640 -> Mostly uncharacterized, incl. PAS fold, and PBP superfamily domain
Atc_0786, ATC_RS03910, ATC_RS03915, ATC_RS03920, ATC_RS03925 -> Mixed, incl. PAS fold, and DDE transposase sub-family
Atc_1208, ATC_RS06040, ATC_RS16370, ATC_RS06055, Atc_1234, ATC_RS17985, Atc_1236, Atc_1237, ATC_RS06190, ATC_RS06195, ATC_RS16380, ATC_RS16975, ATC_RS07135, tpx, ATC_RS16040, ATC_RS16575, ATC_RS14340, ATC_RS14350 -> Mixed, incl. AntA/AntB antirepressor, and DNA alkylation
Atc_1208, ATC_RS06040, ATC_RS16370, ATC_RS06055, Atc_1234, ATC_RS17985, Atc_1236, Atc_1237, ATC_RS16040, ATC_RS16575, ATC_RS14340, ATC_RS14350 -> Mixed, incl. AntA/AntB antirepressor, and DNA methylase
Atc_1234, ATC_RS17985, Atc_1236, Atc_1237, ATC_RS16040, ATC_RS16575 -> Mixed, incl. DNA methylase, and MT-A70-like
Atc_1208, ATC_RS06040, ATC_RS16370, ATC_RS06055, ATC_RS14340, ATC_RS14350 -> Mixed, incl. AntA/AntB antirepressor, and Domain of unknown function DUF4124
ATC_RS01130, Atc_0231, ATC_RS02470, ATC_RS02495, ATC_RS02500, ATC_RS02505, ATC_RS02510, ATC_RS15930, ATC_RS02520, ATC_RS02525, ATC_RS02530, ATC_RS02535, ATC_RS02540, lnt-2, ATC_RS02655, Atc_0540, ATC_RS02670, ATC_RS02675, ATC_RS02680, dsbD, Atc_0546, Atc_0547, ATC_RS05475, Atc_1906, Atc_1907, ATC_RS09490, ATC_RS09495, ATC_RS09500, Atc_1913, ATC_RS09515, lnt-3, dsbG -> Mixed, incl. Chaperone-mediated protein folding, and Amyloid fibril formation
ATC_RS01130, Atc_0231, lnt-2, ATC_RS02655, Atc_0540, ATC_RS02670, ATC_RS02675, ATC_RS02680, dsbD, Atc_0546, Atc_0547, ATC_RS05475, Atc_1906, Atc_1907, ATC_RS09490, ATC_RS09495, ATC_RS09500, dsbG -> Mixed, incl. Chaperone-mediated protein folding, and Oxidoreductase activity, acting on peroxide as acceptor
ATC_RS01130, Atc_0231, lnt-2, ATC_RS02655, Atc_0540, ATC_RS02670, ATC_RS02675, ATC_RS02680, dsbD, Atc_0546, Atc_0547, ATC_RS05475, dsbG -> Mixed, incl. Thioredoxin-like fold, and Oxidoreductase activity, acting on peroxide as acceptor
ATC_RS02670, ATC_RS02675, ATC_RS02680, dsbD, Atc_0546, Atc_0547 -> Mixed, incl. OsmC/Ohr family, and Thioredoxin-like fold
Atc_1906, Atc_1907, dsbD, ATC_RS09490, ATC_RS09495, ATC_RS09500 -> Mixed, incl. Thioredoxin-like domain, and OsmC-like protein
ATC_RS02470, ATC_RS02500, ATC_RS15930, ATC_RS02520, ATC_RS02525, ATC_RS02530, ATC_RS02535, ATC_RS02540 -> Mixed, incl. Amyloid fibril formation, and Armadillo-like helical
ATC_RS06095, ATC_RS06100, ATC_RS06105, ATC_RS06115, ATC_RS06120, ATC_RS06125, ATC_RS06130, ATC_RS06135, ATC_RS06140, ATC_RS06145, ATC_RS06150, ATC_RS06155 -> Mostly uncharacterized, incl. SGNH hydrolase superfamily, and Restriction/modification DNA-methyltransferase
pdxH, ATC_RS09740, ATC_RS11465, acpS, pdxJ, recO, era, rnc, lepB, lepA, pdxA -> Mixed, incl. Pyridoxine biosynthesis, and Small GTP-binding protein domain
ATC_RS06120, ATC_RS06125, ATC_RS06130, ATC_RS06135, ATC_RS06140 -> Mixed, incl. SGNH hydrolase superfamily, and Restriction/modification DNA-methyltransferase
ATC_RS11465, acpS, recO, era, lepB, lepA -> Mixed, incl. Small GTP-binding protein domain, and Peptidase S26
ATC_RS02255, ATC_RS09715, ATC_RS09720, ATC_RS09730, ATC_RS09735, ATC_RS09745, ATC_RS09750, ATC_RS12275, Atc_2458, Atc_2466, ATC_RS13545, ATC_RS13550 -> Mixed, incl. AI-2E family transporter, and TatD related DNase
ATC_RS09715, ATC_RS09720, ATC_RS09730, ATC_RS09735, ATC_RS09745, ATC_RS09750 -> Mixed, incl. AI-2E family transporter, and TatD related DNase
ATC_RS02255, ATC_RS12275, Atc_2458, Atc_2466, ATC_RS13545, ATC_RS13550 -> Mixed, incl. Peptidoglycan binding, and ubiE/COQ5 methyltransferase family
ATC_RS00290, ATC_RS00295, ATC_RS00300, ATC_RS00305, ATC_RS00310, mscL, ATC_RS00320, ATC_RS00845, ATC_RS01440, ATC_RS01445, ATC_RS02230, ATC_RS02235, ATC_RS02240, ATC_RS03505, ATC_RS03510, ATC_RS03515, ATC_RS17590, ATC_RS03945, ATC_RS03950, ATC_RS03965, ATC_RS04025, ATC_RS04420, ATC_RS04780, ATC_RS06820, ATC_RS06825, ATC_RS07610, ATC_RS07910, ATC_RS07915, ATC_RS07920, ATC_RS08135, ATC_RS08140, ATC_RS08145, Atc_1877, Atc_1878, ATC_RS09350, ATC_RS09355, ATC_RS09360, ATC_RS09370, ATC_RS09375, ATC_RS09380, ATC_RS17750, Atc_1887, ATC_RS09395, ATC_RS09400, Atc_1891, ATC_RS16515, ATC_RS09415, ATC_RS09655, ATC_RS09675, ATC_RS09680, ATC_RS09685, ATC_RS10715, ATC_RS10720, ATC_RS10725, ATC_RS11260, ATC_RS13005, ATC_RS13055, ATC_RS14245 -> Mixed, incl. Outer membrane efflux protein, and Acriflavin resistance protein
ATC_RS00290, ATC_RS00295, ATC_RS00300, ATC_RS00305, ATC_RS00310, mscL, ATC_RS00320, ATC_RS00845, ATC_RS01440, ATC_RS01445, ATC_RS02230, ATC_RS02235, ATC_RS02240, ATC_RS03505, ATC_RS03510, ATC_RS03515, ATC_RS17590, ATC_RS03945, ATC_RS03950, ATC_RS03965, ATC_RS04025, ATC_RS04420, ATC_RS04780, ATC_RS06820, ATC_RS06825, ATC_RS07610, ATC_RS07910, ATC_RS07915, ATC_RS07920, ATC_RS08135, ATC_RS08140, ATC_RS08145, ATC_RS09655, ATC_RS09675, ATC_RS09680, ATC_RS09685, ATC_RS10715, ATC_RS10720, ATC_RS10725, ATC_RS11260, ATC_RS13005, ATC_RS13055, ATC_RS14245 -> Mixed, incl. Outer membrane efflux protein, and Acriflavin resistance protein
ATC_RS00290, ATC_RS00295, ATC_RS00300, ATC_RS00305, ATC_RS00310, mscL, ATC_RS00320, ATC_RS02230, ATC_RS02235, ATC_RS02240, ATC_RS03505, ATC_RS03510, ATC_RS03515, ATC_RS17590, ATC_RS03945, ATC_RS03950, ATC_RS03965, ATC_RS07910, ATC_RS07915, ATC_RS07920, ATC_RS08135, ATC_RS08140, ATC_RS08145, ATC_RS10715, ATC_RS10720, ATC_RS10725, ATC_RS11260, ATC_RS13005 -> Mixed, incl. Cationic antimicrobial peptide (CAMP) resistance, and Acriflavin resistance protein
ATC_RS02230, ATC_RS02235, ATC_RS02240, ATC_RS03505, ATC_RS03510, ATC_RS03515, ATC_RS17590, ATC_RS03945, ATC_RS03950, ATC_RS03965, ATC_RS07910, ATC_RS07915, ATC_RS07920, ATC_RS08135, ATC_RS08140, ATC_RS08145, ATC_RS10715, ATC_RS10720, ATC_RS10725, ATC_RS11260, ATC_RS13005 -> Cationic antimicrobial peptide (CAMP) resistance, and Acriflavin resistance protein
ATC_RS02230, ATC_RS02235, ATC_RS02240, ATC_RS03505, ATC_RS03510, ATC_RS03515, ATC_RS07910, ATC_RS07915, ATC_RS07920, ATC_RS08135, ATC_RS08140, ATC_RS08145, ATC_RS10715, ATC_RS10720, ATC_RS10725, ATC_RS11260 -> Cationic antimicrobial peptide (CAMP) resistance, and Palmitate
ATC_RS03505, ATC_RS03510, ATC_RS03515, ATC_RS07910, ATC_RS07915, ATC_RS08135, ATC_RS08140, ATC_RS08145, ATC_RS10720, ATC_RS10725, ATC_RS11260 -> Cationic antimicrobial peptide (CAMP) resistance, and Membrane fusion protein, biotin-lipoyl like domain
ATC_RS03510, ATC_RS03515, ATC_RS07910, ATC_RS07915, ATC_RS10720, ATC_RS10725 -> Cationic antimicrobial peptide (CAMP) resistance
ATC_RS17590, ATC_RS03945, ATC_RS03950, ATC_RS03965, ATC_RS13005 -> Mixed, incl. NADH oxidation, and SCP2 sterol-binding domain superfamily
ATC_RS00295, ATC_RS00300, ATC_RS00305, ATC_RS00310, mscL -> Mixed, incl. Hemolysis, and Barrel-sandwich domain of CusB or HlyD membrane-fusion
